One subsystem of Path2Models BMID000000141169, a genome-scale metabolic model of Geobacter sp. (strain M21): 22 reactions and 19 genes.
The model assigns no subsystems; reactions are grouped by the KEGG pathway of their KEGG reaction, so a group may be only a fragment of its pathway. Arrows are two-way because the pipeline did not curate directions.

reaction | equation | compartment | EC | gene rule | PMID
Butanoyl-CoA:oxygen 2-oxidoreductase | H(+) + crotonoyl-CoA(4-) + FADH2 ⇌ H(+) + butanoyl-CoA + FAD | intracellular | 1.3.3.6, 1.3.8.1, 1.3.8.7, 1.3.99.-, 1.3.99.2, 1.3.99.3 | GM21_1381 | -
butanoyl-CoA:acetyl-CoA C-butanoyltransferase | CoA + 3-oxohexanoyl-CoA ⇌ acetyl-CoA(4-) + butanoyl-CoA | intracellular | 2.3.1.155, 2.3.1.16, 2.3.1.9 | GM21_1378 or GM21_2794 or GM21_2090 | -
Hexanoyl-CoA:acetyl-CoA C-acyltransferase | CoA + 3-oxooctanoyl-CoA ⇌ acetyl-CoA(4-) + hexanoyl-CoA | intracellular | 2.3.1.155, 2.3.1.16, 2.3.1.9 | GM21_2090 | -
Octanoyl-CoA:acetyl-CoA C-acyltransferase | CoA + 3-oxodecanoyl-CoA ⇌ acetyl-CoA(4-) + octanoyl-CoA(4-) | intracellular | 2.3.1.155, 2.3.1.16, 2.3.1.9 | GM21_2090 | -
Decanoyl-CoA:acetyl-CoA C-acyltransferase | CoA + 3-oxolauroyl-CoA ⇌ acetyl-CoA(4-) + decanoyl-CoA | intracellular | 2.3.1.155, 2.3.1.16, 2.3.1.9 | GM21_2090 | -
Lauroyl-CoA:acetyl-CoA C-acyltransferase | CoA + 3-oxotetradecanoyl-CoA ⇌ acetyl-CoA(4-) + lauroyl-CoA(4-) | intracellular | 2.3.1.155, 2.3.1.16, 2.3.1.9 | GM21_2090 | -
myristoyl-CoA:acetylCoA C-myristoyltransferase | CoA + 3-oxopalmitoyl-CoA(4-) ⇌ acetyl-CoA(4-) + myristoyl-CoA(4-) | intracellular | 2.3.1.155, 2.3.1.16, 2.3.1.9 | GM21_2090 | -
Acetyl-CoA:acetyl-CoA C-acetyltransferase | CoA + acetoacetyl-CoA(4-) ⇌ 2 acetyl-CoA(4-) | intracellular | 2.3.1.16, 2.3.1.9 | GM21_1378 or GM21_2794 | -
Hexanoyl-CoA:(acceptor) 2,3-oxidoreductase | H(+) + FADH2 + trans-hex-2-enoyl-CoA ⇌ H(+) + hexanoyl-CoA + FAD | intracellular | 1.3.3.6, 1.3.8.1, 1.3.8.7, 1.3.8.8, 1.3.99.-, 1.3.99.13, 1.3.99.2, 1.3.99.3 | GM21_1381 | -
Long-chain-fatty-acid:[acyl-carrier-protein] ligase (AMP-forming) | ATP + oleate + holo-[acyl-carrier protein] ⇌ diphosphate(3-) + AMP + acyl-[acyl-carrier protein] | intracellular | 6.2.1.20 | GM21_0285 | -
Palmitate:CoA ligase (AMP-forming) | diphosphate(3-) + AMP + palmitoyl-CoA ⇌ palmitate + CoA + ATP | intracellular | 6.2.1.12, 6.2.1.3 | GM21_2011 or GM21_2093 or MetaCyc_GHKM_2236_MONOMER | -
(S)-3-Hydroxybutanoyl-CoA hydro-lyase | H2O + crotonoyl-CoA(4-) ⇌ (S)-3-hydroxybutanoyl-CoA(4-) | intracellular | 4.2.1.-, 4.2.1.116, 4.2.1.17, 4.2.1.55 | GM21_1380 or MetaCyc_GHKM_1409_MONOMER or MetaCyc_GHKM_2836_MONOMER or MetaCyc_GHKM_2840_MONOMER or MetaCyc_GHKM_2908_MONOMER | -
(S)-3-Hydroxybutanoyl-CoA:NAD+ oxidoreductase | H(+) + NADH(2-) + acetoacetyl-CoA(4-) ⇌ (S)-3-hydroxybutanoyl-CoA(4-) + NAD(+) | intracellular | 1.1.1.157, 1.1.1.211, 1.1.1.35 | GM21_2092 or GM21_1379 or GM21_2793 or GM21_2863 | -
(S)-hydroxyhexanoyl-CoA:NAD+ oxidoreductase | H(+) + NADH(2-) + 3-oxohexanoyl-CoA ⇌ (S)-3-hydroxyhexanoyl-CoA + NAD(+) | intracellular | 1.1.1.211, 1.1.1.35 | GM21_2092 | -
(S)-hydroxyoctanoyl-CoA:NAD+ oxidoreductase | H(+) + NADH(2-) + 3-oxooctanoyl-CoA ⇌ (S)-3-hydroxyoctanoyl-CoA + NAD(+) | intracellular | 1.1.1.211, 1.1.1.35 | GM21_2092 | -
(S)-hydroxydecanoyl-CoA:NAD+ oxidoreductase | H(+) + NADH(2-) + 3-oxodecanoyl-CoA ⇌ (S)-3-hydroxydecanoyl-CoA + NAD(+) | intracellular | 1.1.1.211, 1.1.1.35 | GM21_2092 | -
(S)-Hydroxydecanoyl-CoA hydro-lyase | H2O + trans-dec-2-enoyl-CoA ⇌ (S)-3-hydroxydecanoyl-CoA | intracellular | 4.2.1.17, 4.2.1.74 | MetaCyc_GHKM_1409_MONOMER or MetaCyc_GHKM_2836_MONOMER or MetaCyc_GHKM_2840_MONOMER or MetaCyc_GHKM_2908_MONOMER | -
(S)-3-hydroxydodecanoyl-CoA:NAD+ oxidoreductase | H(+) + NADH(2-) + 3-oxolauroyl-CoA ⇌ (S)-3-hydroxylauroyl-CoA + NAD(+) | intracellular | 1.1.1.211, 1.1.1.35 | GM21_2092 | -
primary_alcohol:NAD+ oxidoreductase | H(+) + NADH(2-) + aldehyde ⇌ NAD(+) + a primary alcohol | intracellular | 1.1.1.1, 1.1.1.71 | GM21_2932 | -
(S)-3-Hydroxytetradecanoyl-CoA:NAD+ oxidoreductase | H(+) + NADH(2-) + 3-oxotetradecanoyl-CoA ⇌ (S)-3-hydroxytetradecanoyl-CoA + NAD(+) | intracellular | 1.1.1.211, 1.1.1.35 | GM21_2092 | -
(S)-3-Hydroxyhexadecanoyl-CoA:NAD+ oxidoreductase | H(+) + NADH(2-) + 3-oxopalmitoyl-CoA(4-) ⇌ NAD(+) + (S)-3-hydroxypalmitoyl-CoA | intracellular | 1.1.1.211, 1.1.1.35 | GM21_2092 | -
Aldehyde:NAD+ oxidoreductase | H2O + aldehyde + NAD(+) ⇌ 2 H(+) + NADH(2-) + fatty acid anion | intracellular | 1.2.1.3, 1.2.1.5 | MetaCyc_GHKM_2558_MONOMER | -

Subsystem: Fatty acid degradation